A KEGG organism pathway
Organism: Francisella adeliensis (Prokaryotes > Bacteria > other Gammaproteobacteria > Francisella)
Genes are placed on KEGG's reference pathway by orthology. The organism may not use every step.

[Genes]
  CDH04_00800: D-alanine--D-alanine ligase [K01921; EC 6.3.2.4]
  CDH04_02275: hypothetical protein [K01921; EC 6.3.2.4]
  alr (CDH04_06590): alanine racemase [K01775; EC 5.1.1.1]
  CDH04_07275: UDP-N-acetylmuramoylalanyl-D-glutamyl-2,6-diaminopimelate--D-alanyl-D-alanine ligase [K01929; EC 6.3.2.10]
  CDH04_07490: phospho-N-acetylmuramoyl-pentapeptide-transferase [K01000; EC 2.7.8.13]
  murG (CDH04_06830): undecaprenyldiphospho-muramoylpentapeptide beta-N-acetylglucosaminyltransferase [K02563; EC 2.4.1.227]
  CDH04_00200: hypothetical protein [K07260; EC 3.4.17.14]
  CDH04_05585: D-alanyl-D-alanine carboxypeptidase [K07260; EC 3.4.17.14]

Name of this pathway: Vancomycin resistance - Francisella adeliensis
KEGG pathway fad01502
Class: Human Diseases > Drug resistance: antimicrobial
